Pathway: DNA replication - Methanococcoides burtonii
KEGG pathway mbu03030
Organism: Methanococcoides burtonii (Prokaryotes > Archaea > Methanobacteriota > Methanococcoides)
The steps and any description are KEGG's general ones. This genome's genes are matched to them by orthology.
Class: Genetic Information Processing > Replication and repair

## Genes
  Mbur_1769: Toprim domain protein [K02316; EC 2.7.7.101]
  Mbur_0450: Ribonuclease HII [K03470; EC 3.1.26.4]
  Mbur_1688: DNA polymerase B, delta subunit with exonuclease activity [K02319; EC 2.7.7.7]
  Mbur_2423: DNA polymerase II, large subunit [K02322; EC 2.7.7.7]
  Mbur_2432: minichromosome maintenance protein [K10726; EC 5.6.2.3]
  Mbur_1392: DNA primase, small subunit [K02683; EC 2.7.7.102]
  Mbur_2192: DNA primase, large subunit [K18882]
  Mbur_1764: Single-stranded DNA-binding protein [K07466]
  Mbur_2193: archaeal DNA polymerase sliding clamp [K04802]
  Mbur_1988: Replication factor C small subunit [K04801]
  Mbur_2242: Replication factor C large subunit [K04800]
  Mbur_1913: FEN1 flap endonuclease with 5'-3' exonuclease activity [K04799; EC 3.1.-.-]
  dnl1 (Mbur_1088): DNA ligase 1, ATP-dependent [K10747; EC 6.5.1.1, 6.5.1.6, 6.5.1.7]
